XMP biosynthesis via salvage pathway in Acetobacter lovaniensis

Class: Purine metabolism. Proteins placed by automatic annotation (unreviewed entries).

Sub-pathway: XMP from xanthine
Step 1 of 1: xanthine phosphoribosyltransferase (EC 2.4.2.22); hypoxanthine phosphoribosyltransferase (EC 2.4.2.8). Genes: gpt (HNR55_001127, A0A841QEA3)
  XMP + diphosphate = xanthine + 5-phospho-alpha-D-ribose 1-diphosphate [RHEA:10800]
  GMP + diphosphate = guanine + 5-phospho-alpha-D-ribose 1-diphosphate [RHEA:25424]
  IMP + diphosphate = hypoxanthine + 5-phospho-alpha-D-ribose 1-diphosphate [RHEA:17973]
